Organism: Gossypium hirsutum
Source: MapMan bin assignment (PLAZA 5.0)

Genes assigned to this bin (6):
Gohir.A11G153875, Gohir.D11G160700, Gohir.D07G089801, Gohir.A10G011400, Gohir.D10G010900, Gohir.A07G083700

MapMan bin: External stimuli response > pathogen > pattern-triggered immunity (PTI) network > fungal elicitor response > CERK1-LYK5 chitin receptor complex > component CERK1
Identifier: 26.9.1.2.1.2
Parent bin: External stimuli response > pathogen > pattern-triggered immunity (PTI) network > fungal elicitor response > CERK1-LYK5 chitin receptor complex
